MapMan bin: Photosynthesis > photophosphorylation > cytochrome b6/f complex > component PetM/VII
Species: Brachypodium distachyon
Database: MapMan bin assignment (PLAZA 5.0)
Identifier: 1.1.2.7
Parent bin: Photosynthesis > photophosphorylation > cytochrome b6/f complex

Genes assigned to this bin (1):
- LOC100835051 (uncharacterized LOC100835051)
